DUMP biosynthesis in Peptoniphilus indolicus ATCC 29427

Class: Pyrimidine metabolism. Proteins placed by automatic annotation (unreviewed entries).

Sub-pathway: dUMP from dCTP (dUTP route)
Step 2 of 2: dUTP diphosphatase (EC 3.6.1.23). Genes: dut (HMPREF9129_1717, G4D5N7)
  dUTP + H2O = dUMP + diphosphate + H(+) [RHEA:10248]
